Fatty Acid Degradation in Parachlamydia acanthamoebae UV 7
Subsystem of EMBL GEMs Parachlamydia acanthamoebae UV 7, a genome-scale metabolic model of Parachlamydia acanthamoebae UV 7. It holds 3 reactions and 3 genes.
The model file names no subsystems; reactions are grouped by the subsystem or pathway that their identifiers have in BiGG, VMH, KEGG or MetaCyc, so a group may be only a fragment of its pathway.

- Crotonoyl-CoA + H+ + NADH -> Butanoyl-CoA + NAD+ in the cytosol. Acyl-CoA dehydrogenase (butanoyl-CoA) (EC 1.3.99.2), encoded by WP_006340538.1 or WP_013925442.1.
- H+ + Trans-Hex-2-enoyl-CoA + NADH -> Hexanoyl-CoA (n-C6:0CoA) + NAD+ in the cytosol. Acyl-CoA dehydrogenase (hexanoyl-CoA) (EC 1.3.1.44), encoded by WP_013925442.1.
- ATP + CoA + Tetradecanoate (n-C14:0) -> AMP + Diphosphate + Tetradecanoyl-CoA (n-C14:0CoA) in the cytosol. Fatty acid  CoA ligase  tetradecanoate, encoded by WP_013924565.1.

Genes: WP_006340538.1, WP_013925442.1, WP_013924565.1